Adenosylcobalamin biosynthesis in Rhodohalobacter mucosus

Class: Cofactor biosynthesis. Proteins placed by automatic annotation (unreviewed entries).

Sub-pathway: adenosylcobalamin from cob(II)yrinate a,c-diamide
Step 2 of 7: corrinoid adenosyltransferase (EC 2.5.1.17). Genes: DDZ15_08520 (A0A316TU57)
  2 cob(II)yrinate a,c diamide + reduced [electron-transfer flavoprotein] + 2 ATP = 2 adenosylcob(III)yrinate a,c-diamide + 2 triphosphate + oxidized [electron-transfer flavoprotein] + 3 H(+) [RHEA:11528]
  2 cob(II)alamin + reduced [electron-transfer flavoprotein] + 2 ATP = 2 adenosylcob(III)alamin + 2 triphosphate + oxidized [electron-transfer flavoprotein] + 3 H(+) [RHEA:28671]
